UMP biosynthesis via de novo pathway in Oryzias sinensis

Class: Pyrimidine metabolism. Proteins placed by automatic annotation (unreviewed entries).

Sub-pathway: (S)-dihydroorotate from bicarbonate
Step 2 of 3: aspartate carbamoyltransferase (EC 2.1.3.2); carbamoyl-phosphate synthase (glutamine-hydrolyzing) (EC 6.3.5.5); dihydroorotase (EC 3.5.2.3); carbamoyl-phosphate synthase (ammonia) (EC 6.3.4.16); glutaminase (EC 3.5.1.2). Genes: ENSOSIG00000021067.1 (A0A8C7ZI60)
  carbamoyl phosphate + L-aspartate = N-carbamoyl-L-aspartate + phosphate + H(+) [RHEA:20013]
  hydrogencarbonate + L-glutamine + 2 ATP + H2O = carbamoyl phosphate + L-glutamate + 2 ADP + phosphate + 2 H(+) [RHEA:18633]
  (S)-dihydroorotate + H2O = N-carbamoyl-L-aspartate + H(+) [RHEA:24296]
  hydrogencarbonate + NH4(+) + 2 ATP = carbamoyl phosphate + 2 ADP + phosphate + 2 H(+) [RHEA:18029]
  L-glutamine + H2O = L-glutamate + NH4(+) [RHEA:15889]

Sub-pathway: orotate from (S)-dihydroorotate (quinone route)
Step 1 of 1: dihydroorotate dehydrogenase (quinone) (EC 1.3.5.2). Genes: ENSOSIG00000009691.1 (A0A8C7XVI7)
  (S)-dihydroorotate + a quinone = orotate + a quinol [RHEA:30187]

Sub-pathway: UMP from orotate
Step 2 of 2: orotidine-5'-phosphate decarboxylase (EC 4.1.1.23); orotate phosphoribosyltransferase (EC 2.4.2.10). Genes: ENSOSIG00000012582.1 (A0A8C7YB56)
  orotidine 5'-phosphate + H(+) = UMP + CO2 [RHEA:11596]
  orotidine 5'-phosphate + diphosphate = orotate + 5-phospho-alpha-D-ribose 1-diphosphate [RHEA:10380]
